Glutathione metabolism - Spiroplasma culicicola
KEGG pathway scq00480
Organism: Spiroplasma culicicola (Prokaryotes > Bacteria > Mycoplasmatota > Spiroplasma)
Genes are placed on KEGG's reference pathway by orthology. The organism may not use every step.
Class: Metabolism > Metabolism of other amino acids

Reactions
Cys-Gly => Glycine + L-Cysteine. Cys-Gly + H2O <=> L-Cysteine + Glycine (R00899, EC 3.4.11.1). Catalysed by leucyl aminopeptidase: pepA (SCULI_v1c10010).
R-S-Cysteinylglycine => S-Substituted L-cysteine + Glycine. R-S-Cysteinylglycine + H2O <=> S-Substituted L-cysteine + Glycine (R04951, EC 3.4.11.1). Catalysed by leucyl aminopeptidase: pepA.
